Lactobacillus mulieris VSI18
============================

Carbohydrate-active enzymes of this genome, by CAZy family (locus or protein name [GenBank protein]).
Taxonomy ID: 2508708
Lineage: cellular organisms; Bacteria; Bacillati; Bacillota; Bacilli; Lactobacillales; Lactobacillaceae; Lactobacillus
Glycoside Hydrolases (GH) in 27 proteins; GlycosylTransferases (GT) in 11 proteins; Carbohydrate Esterases (CE) in 1 proteins; Carbohydrate-Binding Modules (CBM) in 2 proteins

GH1
  PUW59_00765 [WEB30941.1]
GH8
  PUW59_07565 [WEB30566.1]
GH13
  PUW59_08730 [WEB30761.1]
  PUW59_03795 (fragment) [WEB31435.1]
  PUW59_01875 (GtfA) [WEB31125.1]
GH25
  PUW59_04340 (fragment) [WEB31535.1]
  PUW59_04345 (fragment) [WEB31536.1]
  PUW59_02845 (fragment) [WEB31266.1]
  PUW59_07070 [WEB30490.1]
  PUW59_06075 [WEB30308.1]
  PUW59_05060 [WEB30121.1]
  PUW59_02850 (fragment) [WEB31267.1]
GH31
  PUW59_00745 [WEB30937.1]
GH32
  PUW59_05705 [WEB30241.1]
GH36
  PUW59_05690 [WEB30239.1]
  PUW59_01890 [WEB31128.1]
GH65
  PUW59_08745 [WEB30763.1]
GH68
  PUW59_08250 [WEB30685.1]
GH73
  PUW59_08570 (fragment) [WEB30736.1]
  PUW59_01520 [WEB31062.1]
GH170
  PUW59_00945 [WEB30972.1]
GH185
  PUW59_04025 [WEB31476.1]
GHnc
  PUW59_04290 [WEB31525.1]
  PUW59_02790 [WEB31255.1]
  PUW59_05115 [WEB30132.1]
  PUW59_00650 [WEB30921.1]
GT2
  PUW59_07190 [WEB30510.1]
  PUW59_05010 [WEB30112.1]
  PUW59_07560 [WEB30565.1]
GT4
  PUW59_02315 [WEB31582.1]
GT26
  PUW59_01475 [WEB31056.1]
GT28
  PUW59_03175 (MurG) [WEB31325.1]
GT32
  PUW59_01485 [WEB31057.1]
GT51
  PUW59_04620 [WEB30046.1]
  PUW59_02075 [WEB31156.1]
GT119
  PUW59_03055 [WEB31303.1]
  PUW59_03320 [WEB31354.1]
CE9
  PUW59_00750 (NagA) [WEB30938.1]
CBM34+GH13
  PUW59_08750 [WEB30764.1]
CBM50
  PUW59_03600 [WEB31403.1]